Organism: Brassica napus
Source: MapMan bin assignment (PLAZA 5.0)

Group-II intron (30):
C01p31270, A05p26460, A05p04170, C09p72780, C07p30510, A01p32850, C03p48040, A02p13610, C04p67050, C06p48510, A04p29790, A06p45460, C06p48920, A02p09990, C02p21950, A03p39640, C05p28800, C05p41050, C04p04940, A09p00640, C01p31240, A10p32060, A09p36490, A07p40530, A01p25040,
C02p16570, A07p40160, C01p41940, A01p25010, C09p00220

Factor (2):
C07p44630, A03p46560

Factor (2):
A05p19210, C06p13600

Factor (2):
A10p04990, C05p04580

Factor (2):
C02p63290, A02p43270

Factor (2):
C08p36220, A09p53410

Factor (4):
A02p35540 A06p41080 C02p54320 C07p36660

MapMan bin: RNA processing > organelle machinery > pre-mRNA splicing > mitochondrial RNA splicing
Identifier: 16.11.4.2
Parent bin: RNA processing > organelle machinery > pre-mRNA splicing
Child terms with annotated genes: RNA processing > organelle machinery > pre-mRNA splicing > mitochondrial RNA splicing > group-II intron splicing (30); RNA processing > organelle machinery > pre-mRNA splicing > mitochondrial RNA splicing > splicing factor (RUG3) (2); RNA processing > organelle machinery > pre-mRNA splicing > mitochondrial RNA splicing > splicing factor (ABO5) (2); RNA processing > organelle machinery > pre-mRNA splicing > mitochondrial RNA splicing > splicing factor (MID1) (2); RNA processing > organelle machinery > pre-mRNA splicing > mitochondrial RNA splicing > splicing factor (MTL1) (2); RNA processing > organelle machinery > pre-mRNA splicing > mitochondrial RNA splicing > splicing factor (SLO3) (2); RNA processing > organelle machinery > pre-mRNA splicing > mitochondrial RNA splicing > splicing factor (CFM9) (4)
